Organism: Mycolicibacterium sarraceniae. Proteins placed by automatic annotation (unreviewed entries).

Other members. Genes: prcB (MSAR_42300, A0A7I7SVP7), pafA (MSAR_42250, A0A7I7SY14), pup (MSAR_42310, A0A7I7SYN0), dop (MSAR_42320, A0A7I7SZ52)

Pathway: proteasomal Pup-dependent pathway (protein degradation) in Mycolicibacterium sarraceniae.
